Cobalamin transport and metabolism - Phlebotomus papatasi
KEGG pathway ppap04980
Organism: Phlebotomus papatasi (Eukaryotes > Animals > Insects > Diptera)
The steps and any description are KEGG's general ones. This genome's genes are matched to them by orthology.
Only part of this genome's gene assignments is listed here.
Class: Organismal Systems > Digestive system

## Interactions and regulation (reference wiring, genes placed by orthology)
Key: -> activation, -| inhibition, => induced expression, =| repressed expression, --- binding, -+- dissociation, ..> indirect effect, -/- lost interaction, ... state change.
Cob(II)alamin --- 129799077 [MMADHC]
Cob(II)alamin -> 129799077 [MMADHC] (binding/association)
129799077 [MMADHC] ... Cob(II)alamin

## Genes
129808710: peroxiredoxin 1-like [K13279; EC 1.11.1.24]
Hcf (129808784): host cell factor 1 [K14966]
129799077: cobalamin trafficking protein CblD [K26006]
